# Nicotinate and nicotinamide metabolism - Lactococcus petauri
KEGG pathway lpet00760
Organism: Lactococcus petauri (Prokaryotes > Bacteria > Bacilli > Lactococcus)
Projected from a reference pathway through KEGG orthologs, so not all of it need apply to this organism.
Only part of this genome's gene assignments is listed here.
Class: Metabolism > Metabolism of cofactors and vitamins

Reactions:
Nicotinate D-ribonucleotide <=> Deamino-NAD+. ATP + Nicotinate D-ribonucleotide <=> Diphosphate + Deamino-NAD+ (R03005, EC 2.7.7.1, 2.7.7.18). Catalysed by nicotinate-nucleotide adenylyltransferase: nadD_1 (lgb_00871), nadD_2 (lgb_01911); HTH-type transcriptional regulator, transcriptional repressor of NAD biosynthesis genes: lgb_01768.
Deamino-NAD+ => NAD+. ATP + Deamino-NAD+ + Ammonia <=> AMP + Diphosphate + NAD+ (R00189, EC 6.3.1.5). Catalysed by NAD+ synthase: nadE (lgb_00874).
Nicotinate D-ribonucleotide <=> Nicotinate. Nicotinate D-ribonucleotide + Diphosphate + ADP + Orthophosphate <=> Nicotinate + 5-Phospho-alpha-D-ribose 1-diphosphate + ATP + H2O + H+ (R01724, EC 6.3.4.21). Catalysed by nicotinate phosphoribosyltransferase: pncB2 (lgb_00872).
Nicotinate D-ribonucleoside <=> Nicotinate. Nicotinate D-ribonucleoside + Orthophosphate <=> Nicotinate + alpha-D-Ribose 1-phosphate + H+ (R02295, EC 2.4.2.1). Catalysed by purine-nucleoside phosphorylase: punA (lgb_00764); purine-nucleoside phosphorylase: deoD (lgb_00765).
Nicotinamide D-ribonucleotide <=> NAD+. ATP + Nicotinamide D-ribonucleotide <=> Diphosphate + NAD+ (R00137, EC 2.7.7.1, 2.7.7.18). Catalysed by nicotinate-nucleotide adenylyltransferase: nadD_1, nadD_2; HTH-type transcriptional regulator, transcriptional repressor of NAD biosynthesis genes: lgb_01768.
NAD+ => NADP+. ATP + NAD+ <=> ADP + NADP+ (R00104, EC 2.7.1.23). Catalysed by NAD+ kinase: nadK (lgb_00245).
Nicotinamide-beta-riboside <=> Nicotinamide. Nicotinamide-beta-riboside + Orthophosphate <=> Nicotinamide + alpha-D-Ribose 1-phosphate (R02294, EC 2.4.2.1). Catalysed by purine-nucleoside phosphorylase: punA; purine-nucleoside phosphorylase: deoD.
Nicotinamide-beta-riboside => Nicotinamide D-ribonucleotide. ATP + Nicotinamide-beta-riboside <=> ADP + Nicotinamide D-ribonucleotide (R02324, EC 2.7.1.22). Catalysed by HTH-type transcriptional regulator, transcriptional repressor of NAD biosynthesis genes: lgb_01768.
